Pyrroloquinoline quinone biosynthesis in Allokutzneria albata

Class: Cofactor biosynthesis. Proteins placed by automatic annotation (unreviewed entries).

Member: pyrroloquinoline-quinone synthase (EC 1.3.3.11). Genes: pqqC (SAMN04489726_4967, A0A1G9YR56)
  6-(2-amino-2-carboxyethyl)-7,8-dioxo-1,2,3,4,7,8-hexahydroquinoline-2,4-dicarboxylate + 3 O2 = pyrroloquinoline quinone + 2 H2O2 + 2 H2O + H(+) [RHEA:10692]
Member: PqqA peptide cyclase (EC 1.21.98.4). Genes: pqqE (SAMN04489726_4969, A0A1G9YPJ0)
  [PQQ precursor protein] + S-adenosyl-L-methionine = E-Y cross-linked-[PQQ precursor protein] + 5'-deoxyadenosine + L-methionine + H(+) [RHEA:56836]
Other members. Genes: SAMN04489726_4968 (A0A1G9YPL2), pqqB (SAMN04489726_4970, A0A1G9YQ87), SAMN04489726_4966 (A0A1G9YRE9)
